A KEGG organism pathway
Organism: Labrus mixtus (cuckoo wrasse) (Eukaryotes > Animals > Fishes > other Teleostei)
Derived from the reference map by orthology, which does not show that the pathway is active here.

[Reaction sequence 1 (genes listed for only part of it)]
Step 1: UDP-glucose <=> UDP-glucuronate. UDP-glucose + H2O + 2 NAD+ <=> UDP-glucuronate + 2 NADH + 2 H+ (R00286, EC 1.1.1.22). Catalysed by UDPglucose 6-dehydrogenase: ugdh (132995263).
Step 2: UDP-glucuronate <=> beta-D-Glucuronoside. UDP-glucuronate + ROH <=> UDP + beta-D-Glucuronoside (R01383, EC 2.4.1.17). Catalysed by glucuronosyltransferase: 132955050, 132958057, 132958058, 132972651, 132974747, 132974748, 132974749, 132975059, 132975071, 132975080, 132975089, 132978781, 132986983, 132986986, ugt5d1 (132987983), 132987984.
Step 3: beta-D-Glucuronoside => D-Glucuronate. H2O + beta-D-Glucuronoside <=> D-Glucuronate + Alcohol (R01478, EC 3.2.1.31). Catalysed by beta-glucuronidase: gusb (132988450); klotho: kl (132987973).
Step 4: D-Glucuronate <=> L-Gulonate. L-Gulonate + NADP+ <=> D-Glucuronate + NADPH + H+ (R01481, EC 1.1.1.2). Catalysed by alcohol dehydrogenase (NADP+): akr1a1b (132958384), akr1a1a (132974188).
Step 5: L-Gulonate <=> 3-Dehydro-L-gulonate. L-Gulonate + NAD+ <=> 3-Dehydro-L-gulonate + NADH + H+ (R02640, EC 1.1.1.45). Catalysed by L-gulonate 3-dehydrogenase: cryl1 (132986854).
Step 6: 3-Dehydro-L-gulonate <=> L-Xylulose. Reaction R01905. No gene is listed for this step.
Step 7: L-Xylulose <=> Xylitol. Xylitol + NADP+ <=> L-Xylulose + NADPH + H+ (R01904, EC 1.1.1.10). Catalysed by L-xylulose reductase: dcxr (132955688).
Step 8: Xylitol <=> D-Xylulose. Xylitol + NAD+ <=> D-Xylulose + NADH + H+ (R01896, EC 1.1.1.14). Catalysed by L-iditol 2-dehydrogenase: sord (132973624).
Step 9: D-Xylulose <=> D-Xylulose 5-phosphate. ATP + D-Xylulose <=> ADP + D-Xylulose 5-phosphate (R01639, EC 2.7.1.17). Catalysed by xylulokinase: xylb (132993982).

[Further reactions]
  D-Glucose 1-phosphate => UDP-glucose. UTP + D-Glucose 1-phosphate <=> Diphosphate + UDP-glucose (R00289, EC 2.7.7.9). Catalysed by UTP--glucose-1-phosphate uridylyltransferase: ugp2b (132975601), 132994592.
  D-Glucuronate <=> D-Glucuronate 1-phosphate. ATP + D-Glucuronate <=> ADP + D-Glucuronate 1-phosphate (R01476, EC 2.7.1.43). Catalysed by glucuronokinase: gkup (132980086).
  Xylitol <=> D-Xylose. Xylitol + NADP+ <=> D-Xylose + NADPH + H+ (R01431, EC 1.1.1.21). Catalysed by aldehyde reductase: 132956357.
  D-Xylose => D-Xylonolactone. D-Xylose + NADP+ <=> D-Xylonolactone + NADPH + H+ (R01430, EC 1.1.1.179). Catalysed by dihydrodiol dehydrogenase / D-xylose 1-dehydrogenase (NADP): 132975017, dhdh.1 (132980271), 132987276.
  D-Ribulose 5-phosphate <=> D-Xylulose 5-phosphate (R01529, EC 5.1.3.1). Catalysed by ribulose-phosphate 3-epimerase: rpe (132986579).
  D-Ribulose <=> D-Ribulose 5-phosphate. ATP + D-Ribulose <=> ADP + D-Ribulose 5-phosphate (R01526, EC 2.7.1.47). Catalysed by D-ribulokinase: fggy (132978913).
  L-Arabitol <=> L-Arabinose. L-Arabitol + NAD+ <=> L-Arabinose + NADH + H+ (R01758, EC 1.1.1.21). Catalysed by aldehyde reductase: 132956357.
  L-Arabitol <=> L-Arabinose. L-Arabitol + NADP+ <=> L-Arabinose + NADPH + H+ (R01759, EC 1.1.1.21). Catalysed by aldehyde reductase: 132956357.
  D-Ribitol 5-phosphate <=> CDP-ribitol. CTP + D-Ribitol 5-phosphate <=> Diphosphate + CDP-ribitol (R02921, EC 2.7.7.40). Catalysed by D-ribitol-5-phosphate cytidylyltransferase: crppa (132983492).

The pathway described above: Pentose and glucuronate interconversions - Labrus mixtus (cuckoo wrasse)
KEGG pathway lmix00040
Class: Metabolism > Carbohydrate metabolism

[Modules complete in this genome]
  Glucuronate pathway (uronate pathway) (M00014)
